One subsystem of EMBL GEMs Arcobacter nitrofigilis DSM 7299, a genome-scale metabolic model of Arcobacter nitrofigilis DSM 7299: 3 reactions and 5 genes.
The model file names no subsystems; reactions are grouped by the subsystem or pathway that their identifiers have in BiGG, VMH, KEGG or MetaCyc, so a group may be only a fragment of its pathway.

1. Acyl-CoA dehydrogenase (butanoyl-CoA), EC 1.3.99.2
   Crotonoyl-CoA + H+ + NADH => Butanoyl-CoA + NAD+  (cytosol)
   Genes: WP_013134988.1

2. Acyl-CoA dehydrogenase (hexanoyl-CoA), EC 1.3.1.44
   H+ + Trans-Hex-2-enoyl-CoA + NADH => Hexanoyl-CoA (n-C6:0CoA) + NAD+  (cytosol)
   Genes: WP_013135149.1

3. Fatty acid  CoA ligase  tetradecanoate
   ATP + CoA + Tetradecanoate (n-C14:0) => AMP + Diphosphate + Tetradecanoyl-CoA (n-C14:0CoA)  (cytosol)
   Genes: WP_013135152.1 or WP_013136006.1 or WP_013136791.1

Subsystem: Fatty Acid Degradation